A KEGG organism pathway
Organism: Syngnathoides biaculeatus (alligator pipefish) (Eukaryotes > Animals > Fishes > other Teleostei)
Derived from the reference map by orthology, which does not show that the pathway is active here.

Reaction sequence 1:
(1) beta-D-Glucose 6-phosphate => D-Glucono-1,5-lactone 6-phosphate. beta-D-Glucose 6-phosphate + NADP+ <=> D-Glucono-1,5-lactone 6-phosphate + NADPH + H+ (R02736, EC 1.1.1.363, 1.1.1.49). Catalysed by glucose-6-phosphate 1-dehydrogenase: g6pd (133513115); hexose-6-phosphate dehydrogenase: h6pd (133507270). Alternatively: beta-D-Glucose 6-phosphate + NAD+ <=> D-Glucono-1,5-lactone 6-phosphate + NADH + H+ (R10907, EC 1.1.1.363). Catalysed by glucose-6-phosphate 1-dehydrogenase: g6pd.
(2) D-Glucono-1,5-lactone 6-phosphate => 6-Phospho-D-gluconate. D-Glucono-1,5-lactone 6-phosphate + H2O <=> 6-Phospho-D-gluconate (R02035, EC 3.1.1.31). Catalysed by 6-phosphogluconolactonase: pgls (133514325); hexose-6-phosphate dehydrogenase: h6pd.
(3) 6-Phospho-D-gluconate => D-Ribulose 5-phosphate. 6-Phospho-D-gluconate + NADP+ <=> D-Ribulose 5-phosphate + CO2 + NADPH + H+ (R01528, EC 1.1.1.44). Catalysed by 6-phosphogluconate dehydrogenase: pgd (133508257). Alternatively: 6-Phospho-D-gluconate + NAD+ <=> D-Ribulose 5-phosphate + CO2 + NADH + H+ (R10221, EC 1.1.1.343). Catalysed by 6-phosphogluconate dehydrogenase: pgd.
(4) D-Ribulose 5-phosphate <=> D-Xylulose 5-phosphate (R01529, EC 5.1.3.1). Catalysed by ribulose-phosphate 3-epimerase: rpe (133512011).
(5) From the product of step 3: D-Ribulose 5-phosphate <=> D-Ribose 5-phosphate. D-Ribose 5-phosphate <=> D-Ribulose 5-phosphate (R01056, EC 5.3.1.6). Catalysed by ribose 5-phosphate isomerase A: rpia (133513722).
(6) D-Ribose 5-phosphate + D-Xylulose 5-phosphate <=> Sedoheptulose 7-phosphate + D-Glyceraldehyde 3-phosphate. Sedoheptulose 7-phosphate + D-Glyceraldehyde 3-phosphate <=> D-Ribose 5-phosphate + D-Xylulose 5-phosphate (R01641, EC 2.2.1.1). Catalysed by transketolase: tktb (133496658), tkta (133507029).
(7) Sedoheptulose 7-phosphate + D-Glyceraldehyde 3-phosphate <=> D-Erythrose 4-phosphate + D-Fructose 6-phosphate (R08575, EC 2.2.1.2). Catalysed by transaldolase: taldo1 (133498436).
(8) D-Erythrose 4-phosphate + D-Xylulose 5-phosphate <=> D-Fructose 6-phosphate + D-Glyceraldehyde 3-phosphate. D-Fructose 6-phosphate + D-Glyceraldehyde 3-phosphate <=> D-Erythrose 4-phosphate + D-Xylulose 5-phosphate (R01067, EC 2.2.1.1). Catalysed by transketolase: tktb, tkta.
(9) D-Fructose 6-phosphate <=> alpha-D-Glucose 6-phosphate. alpha-D-Glucose 6-phosphate <=> D-Fructose 6-phosphate (R13199, EC 5.3.1.9). Catalysed by glucose-6-phosphate isomerase: gpib (133497736), 133511997.
(10) alpha-D-Glucose 6-phosphate <=> beta-D-Glucose 6-phosphate (R02739, EC 5.3.1.9). Catalysed by glucose-6-phosphate isomerase: gpib, 133511997.

Further reactions:
* D-Fructose 6-phosphate => D-Fructose 1,6-bisphosphate. ATP + D-Fructose 6-phosphate <=> ADP + D-Fructose 1,6-bisphosphate (R00756, EC 2.7.1.11). Catalysed by 6-phosphofructokinase 1: pfkpa (133492622), pfkma (133495913), pfkmb (133507562), pfkpb (133511230), pfkla (133511958).
* D-Fructose 1,6-bisphosphate <=> D-Glyceraldehyde 3-phosphate. D-Fructose 1,6-bisphosphate <=> Glycerone phosphate + D-Glyceraldehyde 3-phosphate (R01068, EC 4.1.2.13). Catalysed by fructose-bisphosphate aldolase, class I: aldocb (133491654), aldoab (133496027), aldoca (133504809), aldob (133508506), 133515045.
* D-Ribose 5-phosphate <=> 5-Phospho-alpha-D-ribose 1-diphosphate. ATP + D-Ribose 5-phosphate <=> AMP + 5-Phospho-alpha-D-ribose 1-diphosphate (R01049, EC 2.7.6.1). Catalysed by ribose-phosphate pyrophosphokinase: 133504786, prps1b (133508771).
* D-Fructose 1,6-bisphosphate => D-Fructose 6-phosphate. D-Fructose 1,6-bisphosphate + H2O <=> D-Fructose 6-phosphate + Orthophosphate (R00762, EC 3.1.3.11). Catalysed by fructose-1,6-bisphosphatase I: 133491184, fbp2 (133499306), 133499882.
* alpha-D-Glucose 6-phosphate <=> beta-D-Fructose 6-phosphate (R02740, EC 5.3.1.9). Catalysed by glucose-6-phosphate isomerase: gpib, 133511997.
* D-Glycerate => 2-Phospho-D-glycerate. D-Glycerate + ATP <=> 2-Phospho-D-glycerate + ADP (R08572, EC 2.7.1.165). Catalysed by glycerate 2-kinase: glyctk (133507864).
* D-Ribose <=> D-Ribose 5-phosphate. ATP + D-Ribose <=> ADP + D-Ribose 5-phosphate (R01051, EC 2.7.1.15). Catalysed by ribokinase: rbks (133512980).
* alpha-D-Ribose 1-phosphate <=> D-Ribose 5-phosphate (R01057, EC 5.4.2.2, 5.4.2.7). Catalysed by phosphoglucomutase: pgm1 (133503856), 133510843; phosphoglucomutase / phosphopentomutase: pgm2 (133506015).
* Sedoheptulose => Sedoheptulose 7-phosphate. ATP + Sedoheptulose <=> ADP + Sedoheptulose 7-phosphate (R01844, EC 2.7.1.14). Catalysed by sedoheptulokinase: shpk (133491528).
* 2-Deoxy-D-ribose 1-phosphate <=> 2-Deoxy-D-ribose 5-phosphate (R02749, EC 5.4.2.7). Catalysed by phosphoglucomutase / phosphopentomutase: pgm2.
* 2-Deoxy-D-ribose 5-phosphate <=> D-Glyceraldehyde 3-phosphate. 2-Deoxy-D-ribose 5-phosphate <=> D-Glyceraldehyde 3-phosphate + Acetaldehyde (R01066, EC 4.1.2.4). Catalysed by deoxyribose-phosphate aldolase: dera (133493424).
* Deoxyribose <=> 2-Deoxy-D-ribose 5-phosphate. 2-Deoxy-D-ribose 5-phosphate + ADP <=> Deoxyribose + ATP (R02750, EC 2.7.1.15). Catalysed by ribokinase: rbks.

The pathway described above: Pentose phosphate pathway - Syngnathoides biaculeatus (alligator pipefish)
KEGG pathway sbia00030
Class: Metabolism > Carbohydrate metabolism

Modules complete in this genome:
* Pentose phosphate pathway (Pentose phosphate cycle) (M00004)
* PRPP biosynthesis, ribose-5P => PRPP (M00005)
* Pentose phosphate pathway, oxidative phase, glucose-6P => ribulose-5P (M00006)
* Pentose phosphate pathway, non-oxidative phase, fructose-6P => ribose-5P (M00007)
